L-isoleucine biosynthesis in Legionella maceachernii

Class: Amino-acid biosynthesis. Proteins placed by automatic annotation (unreviewed entries).

Sub-pathway: L-isoleucine from 2-oxobutanoate
Step 4 of 4: branched-chain-amino-acid transaminase (EC 2.6.1.42). Genes: ala_1 (Lmac_1405, A0A0W0W456)
  L-isoleucine + 2-oxoglutarate = (S)-3-methyl-2-oxopentanoate + L-glutamate [RHEA:24801]
  L-valine + 2-oxoglutarate = 3-methyl-2-oxobutanoate + L-glutamate [RHEA:24813]
  L-leucine + 2-oxoglutarate = 4-methyl-2-oxopentanoate + L-glutamate [RHEA:18321]
